Alternate Carbon Metabolism in Methylocella silvestris BL2
Subsystem of EMBL GEMs Methylocella silvestris BL2, a genome-scale metabolic model of Methylocella silvestris BL2. It holds 74 reactions and 54 genes.
The model file names no subsystems; reactions are grouped by the subsystem or pathway that their identifiers have in BiGG, VMH, KEGG or MetaCyc, so a group may be only a fragment of its pathway.

reaction | equation | compartment | EC | gene rule | PMID
12PPDt: S-Propane-1,2-diol facilitated transport | (S)-Propane-1,2-diol [extracellular space] ⇌ (S)-Propane-1,2-diol [cytosol] | several | - | - | -
2DGLCNRx: 2-dehydro-D-gluconate reductase (NADH) | H+ + Nicotinamide adenine dinucleotide - reduced + 2-Dehydro-D-gluconate → D-Gluconate + Nicotinamide adenine dinucleotide | cytosol | - | WP_012591482.1 | -
GNK: Gluconokinase | ATP + D-Gluconate → 6-Phospho-D-gluconate + ADP + H+ | cytosol | 2.7.1.12 | WP_012592007.1 | -
2DGLCNRy: 2-dehydro-D-gluconate reductase (NADPH) | H+ + Nicotinamide adenine dinucleotide phosphate - reduced + 2-Dehydro-D-gluconate → D-Gluconate + Nicotinamide adenine dinucleotide phosphate | cytosol | 1.1.1.215 | WP_012591482.1 | -
2HH24DDH1: 2hh24dd hydratase | H2O + 2-Hydroxyhepta-2-4-dienedioate → 2,4-Dihydroxyhept-2-enedioate | cytosol | - | WP_012589916.1 | -
DHEDAA: 2,4-dihydroxyhept-2-ene-1,7-dioic acid aldolase | 2,4-Dihydroxyhept-2-enedioate → Pyruvate + Succinic semialdehyde | cytosol | 4.1.2.52 | - | -
MCITL2: Methylisocitrate lyase | Methylisocitrate ⇌ Pyruvate + Succinate | cytosol | 4.1.3.30 | - | -
PPCSCT: Propanoyl-CoA: succinate CoA-transferase | Propanoyl-CoA + Succinate → Propionate (n-C3:0) + Succinyl-CoA | cytosol | 2.8.3.1 | WP_083772253.1 | -
ACCOAL: Acetate-CoA ligase (ADP-forming) | ATP + Coenzyme A + Propionate (n-C3:0) → ADP + Phosphate + Propanoyl-CoA | cytosol | 6.2.1.13 | WP_012590265.1 | -
MCITS: 2-methylcitrate synthase | H2O + Oxaloacetate + Propanoyl-CoA → 2-Methylcitrate + Coenzyme A + H+ | cytosol | 2.3.3.5 | - | -
MCITD: 2-methylcitrate dehydratase | 2-Methylcitrate → Cis-2-Methylaconitate + H2O | cytosol | 4.2.1.79 | - | -
MICITDr: 2-methylisocitrate dehydratase | Cis-2-Methylaconitate + H2O ⇌ Methylisocitrate | cytosol | 4.2.1.99 | WP_041369464.1 | -
POR3b: Pyruvate synthase | 2-Oxobutanoate + Coenzyme A + Ferredoxin (oxidized form 4:2) ⇌ CO2 + H+ + Propanoyl-CoA + Ferredoxin (reduced form 4:2) | cytosol | - | - | -
VOR3b: 3-methyl-2-oxopentanoate dehydrogenase (ferredoxin) | (S)-3-Methyl-2-oxopentanoate + Coenzyme A + Ferredoxin (oxidized form 4:2) ⇌ CO2 + H+ + 2-Methylbutanoyl-CoA + Ferredoxin (reduced form 4:2) | cytosol | - | - | -
PTA2: Phosphate acetyltransferase | Phosphate + Propanoyl-CoA → Coenzyme A + Propanoyl phosphate | cytosol | 2.3.1.8 | - | -
PPAKr: Propionate kinase | ADP + Propanoyl phosphate ⇌ ATP + Propionate (n-C3:0) | cytosol | 2.7.2.15 | WP_012589251.1 or WP_012591697.1 or WP_012591958.1 | -
MMM2: Methylmalonyl-CoA mutase | Succinyl-CoA → (R)-Methylmalonyl-CoA | cytosol | 5.4.99.2 | WP_012592735.1 and WP_049768223.1 | -
MME: Methylmalonyl-CoA epimerase | (R)-Methylmalonyl-CoA ⇌ (S)-Methylmalonyl-CoA | cytosol | 5.1.99.1 | WP_012591919.1 | -
MMCD: Methylmalonyl-CoA decarboxylase | H+ + (S)-Methylmalonyl-CoA → CO2 + Propanoyl-CoA | cytosol | 4.1.1.9 | - | -
ACACCT: Acetyl-CoA:acetoacetyl-CoA transferase | Acetoacetate + Acetyl-CoA → Acetoacetyl-CoA + Acetate | cytosol | 2.8.3.8 | WP_012590870.1 and WP_012590871.1 | -
ACM6PH: N-acetylmuramate 6-phosphate hydrolase | N-acetylmuramate 6-phosphate + H2O → N-Acetyl-D-glucosamine 6-phosphate + D-Lactate | cytosol | 4.2.1.126 | - | -
ALCD1: Alcohol dehydrogenase (methanol) | Methanol + Nicotinamide adenine dinucleotide ⇌ Formaldehyde + H+ + Nicotinamide adenine dinucleotide - reduced | cytosol | 1.1.1.244 | WP_012591463.1 | -
ALDD19xr: Aldehyde dehydrogenase (phenylacetaldehyde, NAD) | H2O + Nicotinamide adenine dinucleotide + Phenylacetaldehyde ⇌ 2 H+ + Nicotinamide adenine dinucleotide - reduced + Phenylacetic acid | cytosol | 1.2.1.5 | WP_012592396.1 | -
ALDD3y: Aldehyde dehydrogenase (propanal, NADP) | H2O + Nicotinamide adenine dinucleotide phosphate + Propanal → 2 H+ + Nicotinamide adenine dinucleotide phosphate - reduced + Propionate (n-C3:0) | cytosol | - | WP_012591341.1 | -
ALDD4: Aldehyde dehydrogenase (butanal, NAD) | Butanal + H2O + Nicotinamide adenine dinucleotide → Butyrate (n-C4:0) + 2 H+ + Nicotinamide adenine dinucleotide - reduced | cytosol | - | WP_012592831.1 | -
BUTCT: Acetyl-CoA:butyrate-CoA transferase | Acetyl-CoA + Butyrate (n-C4:0) → Acetate + Butanoyl-CoA | cytosol | 2.8.3.8 | WP_012590870.1 and WP_012590871.1 | -
ARABDI: L-fucose isomerase | D Arabinose ⇌ D-Ribulose | cytosol | 5.3.1.3 | WP_012591326.1 | -
CDGUNPD: 3,5-cyclic-nucleotide phosphodiesterase | H2O + Cyclic diguanosine monophosphate → H+ + 5-Phosphoguanylyl(3->5)guanosine | cytosol | - | WP_012591014.1 or WP_012591585.1 or WP_012591809.1 or WP_012591810.1 or WP_085985888.1 | -
DTARTD: D(-)-tartrate dehydratase | D-tartrate → H2O + Oxaloacetate | cytosol | 4.2.1.81 | WP_012589213.1 or WP_012590444.1 | -
G3PD2: Glycerol-3-phosphate dehydrogenase (NADP) | Glycerol 3-phosphate + Nicotinamide adenine dinucleotide phosphate ⇌ Dihydroxyacetone phosphate + H+ + Nicotinamide adenine dinucleotide phosphate - reduced | cytosol | 1.1.1.94 | WP_012589964.1 | -
HPYRI: Hydroxypyruvate isomerase | Hydroxypyruvate ⇌ 2-Hydroxy-3-oxopropanoate | cytosol | 5.3.1.22 | WP_012591271.1 | -
TRSARr: Tartronate semialdehyde reductase | 2-Hydroxy-3-oxopropanoate + H+ + Nicotinamide adenine dinucleotide - reduced ⇌ (R)-Glycerate + Nicotinamide adenine dinucleotide | cytosol | 1.1.1.60 | WP_012590107.1 | -
HPYRRx: Hydroxypyruvate reductase (NADH) | H+ + Hydroxypyruvate + Nicotinamide adenine dinucleotide - reduced → (R)-Glycerate + Nicotinamide adenine dinucleotide | cytosol | 1.1.1.81 | WP_012590730.1 or WP_012590776.1 or WP_012591482.1 | -
HPYRRy: Hydroxypyruvate reductase (NADPH) | H+ + Hydroxypyruvate + Nicotinamide adenine dinucleotide phosphate - reduced → (R)-Glycerate + Nicotinamide adenine dinucleotide phosphate | cytosol | 1.1.1.81 | WP_012591482.1 | -
HXCT: Acetyl-CoA:hexanoate-CoA transferase | Acetyl-CoA + Hexanoate (n-C6:0) → Acetate + Hexanoyl-CoA (n-C6:0CoA) | cytosol | 2.8.3.8 | WP_012590870.1 and WP_012590871.1 | -
LACZ: B-galactosidase | H2O + Lactose → D-Galactose + D-Glucose | cytosol | 3.2.1.23 | WP_012589452.1 | -
GALKr: Galactokinase | ATP + D-Galactose ⇌ ADP + Alpha-D-Galactose 1-phosphate + H+ | cytosol | 2.7.1.6 | - | -
UGLT: UDPglucose--hexose-1-phosphate uridylyltransferase | Alpha-D-Galactose 1-phosphate + UDPglucose ⇌ D-Glucose 1-phosphate + UDPgalactose | cytosol | 2.7.7.12 | - | -
PGMT: Phosphoglucomutase | D-Glucose 1-phosphate ⇌ D-Glucose 6-phosphate | cytosol | 5.4.2.5 | WP_012589818.1 | -
TRE6PS: Alpha,alpha-trehalose-phosphate synthase (UDP-forming) | D-Glucose 6-phosphate + UDPglucose → H+ + Alpha,alpha'-Trehalose 6-phosphate + UDP | cytosol | 2.4.1.15 | WP_083772321.1 | -
TRE6PH: Trehalose-6-phosphate hydrolase | H2O + Alpha,alpha'-Trehalose 6-phosphate → D-Glucose 6-phosphate + D-Glucose | cytosol | 3.2.1.93 | WP_012589277.1 | -
TRE6PP: Trehalose-phosphatase | H2O + Alpha,alpha'-Trehalose 6-phosphate → Phosphate + Trehalose | cytosol | 3.1.3.12 | WP_012589251.1 or WP_012591697.1 or WP_083772321.1 | -
MTI: Maltose trehalose isomerase | Trehalose ⇌ Maltose | cytosol | 5.4.99.16 | WP_012592870.1 | -
UDPG4E: UDPglucose 4-epimerase | UDPglucose ⇌ UDPgalactose | cytosol | 5.1.3.2 | WP_012591708.1 or WP_012592215.1 or WP_012592648.1 | -
LACZpp: B-galactosidase | H2O + Lactose → D-Galactose + D-Glucose | periplasm | 3.2.1.23 | WP_012589452.1 | -
LCADi: Lactaldehyde dehydrogenase | H2O + L-Lactaldehyde + Nicotinamide adenine dinucleotide → 2 H+ + L-Lactate + Nicotinamide adenine dinucleotide - reduced | cytosol | 1.2.1.22 | WP_012591341.1 or WP_012592831.1 | -
MLTG5: Maltodextrin glucosidase (maltoheptaose) | H2O + Maltoheptaose → D-Glucose + Maltohexaose | cytosol | 3.2.1.20 | WP_012589277.1 | -
MLTG4: Maltodextrin glucosidase (maltohexaose) | H2O + Maltohexaose → D-Glucose + Maltopentaose | cytosol | 3.2.1.20 | WP_012589277.1 | -
MLTG3: Maltodextrin glucosidase (maltopentaose) | H2O + Maltopentaose → D-Glucose + Maltotetraose | cytosol | 3.2.1.74 | WP_012589277.1 | -
MLTG2: Maltodextrin glucosidase (maltotetraose) | H2O + Maltotetraose → D-Glucose + Maltotriose | cytosol | - | WP_012589277.1 | -
MLTG1: Maltodextrin glucosidase (maltotriose) | H2O + Maltotriose → D-Glucose + Maltose | cytosol | 3.2.1.20 | WP_012589277.1 | -
MOTS1: Maltooligosyltrehalose synthase (maltotetraose) | Maltotetraose → Maltosyltrehalose | cytosol | - | WP_012592350.1 | -
MOTH1: Maltooligosyltrehalose trehalohydrolase (maltosyltrehalose) | H2O + Maltosyltrehalose → Maltose + Trehalose | cytosol | - | - | -
MOTS2: Maltooligosyltrehalose synthase (maltopentaose) | Maltopentaose → Maltotriosyltrehalose | cytosol | - | WP_012592350.1 | -
MOTH2: Maltooligosyltrehalose trehalohydrolase (maltotriosyltrehalose) | H2O + Maltotriosyltrehalose → Maltotriose + Trehalose | cytosol | - | - | -
MOTS3: Maltooligosyltrehalose synthase (maltohexaose) | Maltohexaose → Maltotetraosyltrehalose | cytosol | - | WP_012592350.1 | -
MOTH3: Maltooligosyltrehalose trehalohydrolase (maltotetraosyltrehalose) | H2O + Maltotetraosyltrehalose → Maltotetraose + Trehalose | cytosol | - | - | -
MOTS4: Maltooligosyltrehalose synthase (maltoheptaose) | Maltoheptaose → Maltopentaosyltrehalose | cytosol | - | WP_012592350.1 | -
MOTH4: Maltooligosyltrehalose trehalohydrolase (maltopentaosyltrehalose) | H2O + Maltopentaosyltrehalose → Maltopentaose + Trehalose | cytosol | - | - | -
OP4ENH: 2-oxopent-4-enoate hydratase | H2O + 2-Oxopent-4-enoate → 4-Hydroxy-2-oxopentanoate | cytosol | 4.2.1.80 | WP_012589916.1 or WP_012590505.1 or WP_012590508.1 | -
HOPNTAL: 4-hydroxy-2-oxopentanoate aldolase | 4-Hydroxy-2-oxopentanoate → Acetaldehyde + Pyruvate | cytosol | 4.1.3.39 | WP_012590507.1 | -
ALDD2x: Aldehyde dehydrogenase (acetaldehyde, NAD) | Acetaldehyde + H2O + Nicotinamide adenine dinucleotide → Acetate + 2 H+ + Nicotinamide adenine dinucleotide - reduced | cytosol | 1.2.1.5 | WP_012591341.1 or WP_012592831.1 | -
ALDD2y: Aldehyde dehydrogenase (acetaldehyde, NADP) | Acetaldehyde + H2O + Nicotinamide adenine dinucleotide phosphate → Acetate + 2 H+ + Nicotinamide adenine dinucleotide phosphate - reduced | cytosol | 1.2.1.5 | WP_012591341.1 | -
PGLYCP: Phosphoglycolate phosphatase | 2-Phosphoglycolate + H2O → Glycolate + Phosphate | cytosol | 3.1.3.18 | WP_012589170.1 or WP_012592402.1 | -
GLYCTO2: Glycolate oxidase | Glycolate + Ubiquinone-8 → Glyoxylate + Ubiquinol-8 | cytosol | - | (WP_012590712.1 and WP_012591534.1) or (WP_012590712.1 and WP_012591533.1 and WP_012591534.1) | -
GLYCTO3: Glycolate oxidase | Glycolate + Menaquinone 8 → Glyoxylate + Menaquinol 8 | cytosol | - | (WP_012590712.1 and WP_012591534.1) or (WP_012590712.1 and WP_012591533.1 and WP_012591534.1) | -
GLYCTO4: Glycolate oxidase | 2-Demethylmenaquinone 8 + Glycolate → 2-Demethylmenaquinol 8 + Glyoxylate | cytosol | - | (WP_012590712.1 and WP_012591534.1) or (WP_012590712.1 and WP_012591533.1 and WP_012591534.1) | -
PMANM: Phosphomannomutase | D-Mannose 1-phosphate ⇌ D-Mannose 6-phosphate | cytosol | 5.4.2.8 | WP_012591797.1 | -
MAN6PI: Mannose-6-phosphate isomerase | D-Mannose 6-phosphate ⇌ D-Fructose 6-phosphate | cytosol | 5.3.1.8 | WP_012590098.1 or WP_012591321.1 | -
MN6PP: Mannose 6-phosphate phosphatase | H2O + D-Mannose 6-phosphate → D-Mannose + Phosphate | cytosol | - | WP_012589634.1 | -
HEX4: Hexokinase (D-mannose:ATP) | ATP + D-Mannose → ADP + H+ + D-Mannose 6-phosphate | cytosol | 2.7.1.7 | - | -
PPM: Phosphopentomutase | Alpha-D-Ribose 1-phosphate ⇌ Alpha-D-Ribose 5-phosphate | cytosol | 5.4.2, 5.4.2.2, 5.4.2.7 | WP_012589263.1 | -
SUCR: Sucrose hydrolyzing enzyme | H2O + Sucrose → D-Fructose + D-Glucose | cytosol | 3.2.1.48 | WP_012589277.1 | -
HEX7: Hexokinase (D-fructose:ATP) | ATP + D-Fructose → ADP + D-Fructose 6-phosphate + H+ | cytosol | 2.7.1.4 | WP_012589660.1 | -